# DNA damage response > homologous recombination repair (HR) > Smc5-Smc6 complex > NSE5-NSE6 subcomplex > component NSE5

Organism: Oryza brachyantha
Source: MapMan bin assignment (PLAZA 5.0)

Genes assigned to this bin (1):
- LOC102712301 (uncharacterized LOC102712301)

Identifier: 14.3.6.3.1
Parent bin: DNA damage response > homologous recombination repair (HR) > Smc5-Smc6 complex > NSE5-NSE6 subcomplex
